Carbapenem biosynthesis - Thiothrix litoralis
KEGG pathway tlo00332
Organism: Thiothrix litoralis (Prokaryotes > Bacteria > other Gammaproteobacteria > Thiothrix)
Projected from a reference pathway through KEGG orthologs, so not all of it need apply to this organism.
Only part of this genome's gene assignments is listed here.
Class: Metabolism > Biosynthesis of other secondary metabolites

Reactions
  L-Glutamate => L-Glutamyl 5-phosphate. ATP + L-Glutamate <=> ADP + L-Glutamyl 5-phosphate (R00239, EC 2.7.2.11). Catalysed by glutamate 5-kinase: J9253_14745.
  L-Glutamyl 5-phosphate => L-Glutamate 5-semialdehyde. L-Glutamate 5-semialdehyde + Orthophosphate + NADP+ <=> L-Glutamyl 5-phosphate + NADPH + H+ (R03313, EC 1.2.1.41). Catalysed by glutamate-5-semialdehyde dehydrogenase: J9253_06450.
